Organism: Sphingomonas jatrophae. Proteins placed by automatic annotation (unreviewed entries).

Sub-pathway: menaquinol from 1,4-dihydroxy-2-naphthoate
Step 2 of 2: demethylmenaquinone methyltransferase (EC 2.1.1.163); 2-methoxy-6-polyprenyl-1,4-benzoquinol methylase (EC 2.1.1.201). Genes: ubiE (SAMN05192580_1320, A0A1I6K4Q3)
  a 2-demethylmenaquinol + S-adenosyl-L-methionine = a menaquinol + S-adenosyl-L-homocysteine + H(+) [RHEA:42640]
  a 2-methoxy-6-(all-trans-polyprenyl)benzene-1,4-diol + S-adenosyl-L-methionine = a 5-methoxy-2-methyl-3-(all-trans-polyprenyl)benzene-1,4-diol + S-adenosyl-L-homocysteine + H(+) [RHEA:28286]

Pathway: menaquinone biosynthesis (quinol/quinone metabolism) in Sphingomonas jatrophae.
